Propanoate metabolism in Photobacterium phosphoreum
Subsystem of Photobacterium_phosphoreum_MAG_02_testmultiplegenomes (TheMEMOLab/SalmonMicrobialGenomeAtlas_SMGA), a genome-scale metabolic model of Photobacterium phosphoreum. It holds 9 reactions and 13 genes.
The model file names no subsystems; reactions are grouped by the subsystem or pathway that their identifiers have in BiGG, VMH, KEGG or MetaCyc, so a group may be only a fragment of its pathway.

- ATP + CoA + Propionate (n-C3:0) => ADP + Phosphate + Propanoyl-CoA in the cytosol. Propanoate CoA ligase ADP forming (EC 6.2.1.13), encoded by Photobacterium_phosphoreum_MAG_02__testmultiplegenomes.RAST.CDS.889.
- Phosphate + Propanoyl-CoA <=> CoA + Propanoyl phosphate in the cytosol. propanoyl CoA phosphate propanoyltransferase (EC 2.3.1.-, 2.3.1.222, 2.3.1.8), encoded by Photobacterium_phosphoreum_MAG_02__testmultiplegenomes.RAST.CDS.4730.
- CoA + 2-Oxobutanoate <=> Formate + Propanoyl-CoA in the cytosol. propanoyl CoA formate C propanoyltransferase (EC 2.3.1.-, 2.3.1.54), encoded by Photobacterium_phosphoreum_MAG_02__testmultiplegenomes.RAST.CDS.4714.
- Dihydroxyacetone phosphate => Phosphate + Methylglyoxal in the cytosol. glycerone phosphate phosphate lyase methylglyoxal forming (EC 4.2.3.3), encoded by Photobacterium_phosphoreum_MAG_02__testmultiplegenomes.RAST.CDS.3393.
- H+ + NADPH + Methylglyoxal <=> NADP+ + Acetol cytosol in the cytosol. R02528 (EC 1.1.1.-), encoded by Photobacterium_phosphoreum_MAG_02__testmultiplegenomes.RAST.CDS.4169.
- ATP + Propionate (n-C3:0) => Diphosphate + Propinol adenylate in the cytosol. ATP propanoate adenylyltransferase (EC 6.2.1.1, 6.2.1.17), encoded by Photobacterium_phosphoreum_MAG_02__testmultiplegenomes.RAST.CDS.889.
- CoA + Propinol adenylate => H+ + AMP + Propanoyl-CoA in the cytosol. Propionyladenylate CoA propionyltransferase (EC 6.2.1.1, 6.2.1.17), encoded by Photobacterium_phosphoreum_MAG_02__testmultiplegenomes.RAST.CDS.889 or Photobacterium_phosphoreum_MAG_02__testmultiplegenomes.RAST.CDS.1291.
- H+ + NADH + Propanal <=> NAD+ + 1-Propanol in the cytosol. Propane 1 3 diol NAD plus 1 oxidoreductase (EC 1.1.1.1, 1.1.1.202), encoded by Photobacterium_phosphoreum_MAG_02__testmultiplegenomes.RAST.CDS.1389 or Photobacterium_phosphoreum_MAG_02__testmultiplegenomes.RAST.CDS.3806 or Photobacterium_phosphoreum_MAG_02__testmultiplegenomes.RAST.CDS.1066 or Photobacterium_phosphoreum_MAG_02__testmultiplegenomes.RAST.CDS.3764 or Photobacterium_phosphoreum_MAG_02__testmultiplegenomes.RAST.CDS.1179 or Photobacterium_phosphoreum_MAG_02__testmultiplegenomes.RAST.CDS.1067.
- Methylisocitrate <=> H2O + Cis-2-Methylaconitate in the cytosol. 2S 3R 3 Hydroxybutane 1 2 3 tricarboxylate hydro lyase (EC 4.2.1.99), encoded by Photobacterium_phosphoreum_MAG_02__testmultiplegenomes.RAST.CDS.2929.